Valine, leucine, and isoleucine metabolism in Kurthia huakuii LAM0618
Subsystem of EMBL GEMs Kurthia huakuii LAM0618, a genome-scale metabolic model of Kurthia huakuii LAM0618. It holds 18 reactions and 14 genes.
The model file names no subsystems; reactions are grouped by the subsystem or pathway that their identifiers have in BiGG, VMH, KEGG or MetaCyc, so a group may be only a fragment of its pathway.

1. 3-hydroxyisobutyryl-CoA hydrolase (3HBCOAHL), EC 3.1.2.4
   H2O + (S)-3-Hydroxyisobutyryl-CoA -> CoA + H+ + 3-Hydroxy-2-methylpropanoate  (cytosol)

2. 3-hydroxyisobutyrate dehydrogenase (HIBDkt), EC 1.1.1.35
   NAD+ + 3-Hydroxy-2-methylpropanoate -> H+ + NADH + (S)-Methylmalonate semialdehyde  (cytosol)

3. Acetolactate synthase (ACLS), EC 2.2.1.6
   H+ + 2 Pyruvate -> (S)-2-Acetolactate + CO2  (cytosol)
   Genes: WP_029498965.1 and WP_029498966.1

4. Ketol-acid reductoisomerase (2,3-dihydroxy-3-methylbutanoate) (KARA1), EC 1.1.1.86
   (R)-2,3-Dihydroxy-3-methylbutanoate + NADP+ <-> (S)-2-Acetolactate + H+ + NADPH  (cytosol)
   Genes: WP_029498964.1

5. Acyl CoA dehydrogenase  isobutyryl CoA (ACOADH2), EC 1.3.99.2
   O2 + 2 Isobutyryl-CoA -> 2 H2O + 2 2-Methylprop-2-enoyl-CoA  (cytosol)
   Genes: WP_029497654.1 or WP_029499585.1 or WP_029500147.1

6. Dihydroxy-acid dehydratase (2,3-dihydroxy-3-methylbutanoate) (DHAD1), EC 4.2.1.9
   (R)-2,3-Dihydroxy-3-methylbutanoate -> 3-Methyl-2-oxobutanoate + H2O  (cytosol)
   Genes: WP_029498967.1

7. 2-isopropylmalate synthase (IPPS), EC 2.3.3.13
   3-Methyl-2-oxobutanoate + Acetyl-CoA + H2O -> 3-Carboxy-3-hydroxy-4-methylpentanoate + CoA + H+  (cytosol)
   Genes: WP_029498554.1 or WP_029498962.1

8. 2-isopropylmalate hydratase (IPPMIb), EC 4.2.1.33
   2-Isopropylmaleate + H2O <-> 3-Carboxy-3-hydroxy-4-methylpentanoate  (cytosol)
   Genes: WP_029498958.1 and WP_029498959.1

9. Valine transaminase (VALTA), EC 2.6.1.6
   2-Oxoglutarate + L-Valine <-> 3-Methyl-2-oxobutanoate + L-Glutamate  (cytosol)
   Genes: WP_029498688.1

10. Isoleucine transaminase (ILETA), EC 2.6.1.42
   2-Oxoglutarate + L-Isoleucine <-> (S)-3-Methyl-2-oxopentanoate + L-Glutamate  (cytosol)
   Genes: WP_029498688.1

11. Leucine transaminase (LEUTA), EC 2.6.1.67
   2-Oxoglutarate + L-Leucine <-> 4-Methyl-2-oxopentanoate + L-Glutamate  (cytosol)
   Genes: WP_029498688.1

12. 3-isopropylmalate dehydrogenase (IPMD), EC 1.1.1.85
   3-Carboxy-2-hydroxy-4-methylpentanoate + NAD+ -> 3-Carboxy-4-methyl-2-oxopentanoate + H+ + NADH  (cytosol)
   Genes: WP_029498961.1

13. 2-Oxo-4-methyl-3-carboxypentanoate decarboxylation (OMCDC), EC 1.1.1.85
   3-Carboxy-4-methyl-2-oxopentanoate + H+ -> 4-Methyl-2-oxopentanoate + CO2  (cytosol)
   Genes: none (spontaneous)

14. 3-isopropylmalate dehydratase (IPPMIa), EC 4.2.1.33
   3-Carboxy-2-hydroxy-4-methylpentanoate <-> 2-Isopropylmaleate + H2O  (cytosol)
   Genes: WP_029498958.1 and WP_029498959.1

15. L-threonine deaminase (THRD_L), EC 4.3.1.19
   L-Threonine -> 2-Oxobutanoate + Ammonium  (cytosol)
   Genes: WP_029497761.1

16. 2-aceto-2-hydroxybutanoate synthase (ACHBS), EC 2.2.1.6
   2-Oxobutanoate + H+ + Pyruvate -> (S)-2-Aceto-2-hydroxybutanoate + CO2  (cytosol)
   Genes: WP_029498965.1 and WP_029498966.1

17. Ketol-acid reductoisomerase (2-Acetolactate) (KARA2), EC 1.1.1.86
   (S)-2-Aceto-2-hydroxybutanoate + H+ + NADPH <-> (R)-2,3-Dihydroxy-3-methylpentanoate + NADP+  (cytosol)
   Genes: WP_029498964.1

18. Dihydroxy-acid dehydratase (2,3-dihydroxy-3-methylpentanoate) (DHAD2), EC 4.2.1.9
   (R)-2,3-Dihydroxy-3-methylpentanoate -> (S)-3-Methyl-2-oxopentanoate + H2O  (cytosol)
   Genes: WP_029498967.1